Organism: Sphingomonas paucimobilis NBRC 13935. Proteins placed by automatic annotation (unreviewed entries).

Member: molybdopterin synthase (EC 2.8.1.12). Genes: moaE (SP6_14_00200, A0A0C9MZY7)
  2 [molybdopterin-synthase sulfur-carrier protein]-C-terminal-Gly-aminoethanethioate + cyclic pyranopterin phosphate + H2O = molybdopterin + 2 [molybdopterin-synthase sulfur-carrier protein]-C-terminal Gly-Gly + 2 H(+) [RHEA:26333]
Member: molybdopterin molybdotransferase (EC 2.10.1.1). Genes: moeA (SP6_50_00200, A0A0C9M4L7)
  adenylyl-molybdopterin + molybdate = Mo-molybdopterin + AMP + H(+) [RHEA:35047]
Member: GTP 3',8-cyclase (EC 4.1.99.22). Genes: moaA (SP6_12_00200, A0A0C9M082)
  GTP + AH2 + S-adenosyl-L-methionine = (8S)-3',8-cyclo-7,8-dihydroguanosine 5'-triphosphate + 5'-deoxyadenosine + L-methionine + A + H(+) [RHEA:49576]
Member: cyclic pyranopterin monophosphate synthase (EC 4.6.1.17). Genes: moaC (SP6_50_00190, A0A0C9N681)
  (8S)-3',8-cyclo-7,8-dihydroguanosine 5'-triphosphate = cyclic pyranopterin phosphate + diphosphate [RHEA:49580]
Other members. Genes: moaB (SP6_14_03000, A0A0C9NEI0)

Pathway: molybdopterin biosynthesis (cofactor biosynthesis) in Sphingomonas paucimobilis NBRC 13935.
